L-alanine degradation via dehydrogenase pathway in Microbacterium hatanonis

Class: Amino-acid degradation. Proteins placed by automatic annotation (unreviewed entries).

Sub-pathway: NH(3) and pyruvate from L-alanine
Step 1 of 1: alanine dehydrogenase (EC 1.4.1.1). Genes: ald (FVP77_02935, A0A5C8HZZ7)
  L-alanine + NAD(+) + H2O = pyruvate + NH4(+) + NADH + H(+) [RHEA:18405]
